A KEGG organism pathway
Organism: Pectobacterium aquaticum (Prokaryotes > Bacteria > Enterobacteria > Pectobacterium)
Derived from the reference map by orthology, which does not show that the pathway is active here.

Genes
* ppiA (DMB82_0018580): peptidylprolyl isomerase A [K03767; EC 5.2.1.8]

The pathway described above: Viral life cycle - HIV-1 - Pectobacterium aquaticum
KEGG pathway paqu03250
Class: Genetic Information Processing > Information processing in viruses
